pyruvate fermentation to ethanol II

Organism: Oropetium thomaeum
Source: OthomaeumCyc enzyme list, placed on PMN pathways by enzyme name (computationally predicted pathway/genome database)

Steps:
1. H+ + pyruvate => acetaldehyde + CO2 (EC 4.1.1.1; RXN-6161)
   no enzyme is linked to this step in the database
2. acetaldehyde + NADH + H+ <=> ethanol + NAD+ (EC 1.1.1.1; ALCOHOL-DEHYDROG-RXN)
   enzyme: alcohol dehydrogenase, encoded by Oropetium_20150105_10536, Oropetium_20150105_10537, Oropetium_20150105_09155, Oropetium_20150105_04624, Oropetium_20150105_00331, Oropetium_20150105_24664, Oropetium_20150105_00332, Oropetium_20150105_02849

Genes (8): Oropetium_20150105_10536, Oropetium_20150105_10537, Oropetium_20150105_09155, Oropetium_20150105_04624, Oropetium_20150105_00331, Oropetium_20150105_24664, Oropetium_20150105_00332, Oropetium_20150105_02849

Identifier: PWY-5486
Synonyms: pyruvic acid fermentation to ethanol II
Pathway class: Pyruvate Fermentation to Ethanol
Linked pathways: pyruvate -> chitin deacetylation
Evidence in the reference record: computational

Summary (from the reference record of this pathway):
Plants need to be able to survive under low oxygen conditions, for example, during flooding. In order to be able to maintain glycolysis under these conditions, they need to regenerate NAD+ through fermentation. There is evidence for the presence of the two enzymes required for the conversion of pyruvate to ethanol via an acetaldehyde intermediate in Arabidopsis [PMID 12857811]. In general, this is a common natural pathway that is also used for the generation of alcoholic beverages and breads. The enzyme pyruvate decarboxylase (PDC) catalyzes the key step of this pathway. This enzyme is common in higher plants and fungi, but is rare in prokaryotes, and completely absent in animals[PMID 9655927]. The only prokaryotes in which PDC activity has been confirmed (as of 2007) are Zymomonas mobilis, Sarcina ventriculi, Clostridium botulinum, Acetobacter species and Erwinia amylovora. While the pathway in mostly known for its occurence in yeast, it is also common in higher plants upon conditions of oxygen deprivation caused by flooding (see sucrose degradation II (sucrose synthase)). General Background This pathway describes a fermentation of pyruvate to ethanol, a common natural pathway that is also used for the generation of alcoholic beverages and breads. The enzyme ENZRXN-12106 (PDC) catalyzes the key step of this pathway. This enzyme is common in higher plants and fungi, but is rare in prokaryotes, and completely absent in animals [PMID 9655927]. The only prokaryotes in which PDC activity has been confirmed (as of 2007) are Zymomonas mobilis, Clostridium ventriculi, Clostridium botulinum, Acetobacter species and Erwinia amylovora. While the pathway in mostly known for its occurence in yeast, it is also common in higher plants upon conditions of oxygen deprivation caused by flooding (see sucrose degradation II (sucrose synthase)).
